# Lipid metabolism > phytosterol biosynthesis > phytosterol C4-demethylation complex

Organism: Chenopodium quinoa
Source: MapMan bin assignment (PLAZA 5.0)

Lipid metabolism > phytosterol biosynthesis > phytosterol C4-demethylation complex > methylsterol monooxygenase component SMO1 (5):
AUR62017380, LOC110729310, AUR62010519, LOC110729358, LOC110684683

Lipid metabolism > phytosterol biosynthesis > phytosterol C4-demethylation complex > methylsterol monooxygenase component SMO2 (1):
LOC110683366

Lipid metabolism > phytosterol biosynthesis > phytosterol C4-demethylation complex > 3-beta hydroxysteroid dehydrogenase component CSD (4):
AUR62022390 LOC110682749 LOC110717644 LOC110738779

Lipid metabolism > phytosterol biosynthesis > phytosterol C4-demethylation complex > sterone ketoreductase component SKR (7):
- AUR62032675
- LOC110707542 (NADPH-dependent aldehyde reductase-like protein, chloroplastic)
- AUR62032682
- AUR62032068
- AUR62032065
- AUR62026091
- AUR62032066

Identifier: 5.5.2
Parent bin: Lipid metabolism > phytosterol biosynthesis
Child terms with annotated genes: Lipid metabolism > phytosterol biosynthesis > phytosterol C4-demethylation complex > methylsterol monooxygenase component SMO1 (5); Lipid metabolism > phytosterol biosynthesis > phytosterol C4-demethylation complex > methylsterol monooxygenase component SMO2 (1); Lipid metabolism > phytosterol biosynthesis > phytosterol C4-demethylation complex > 3-beta hydroxysteroid dehydrogenase component CSD (4); Lipid metabolism > phytosterol biosynthesis > phytosterol C4-demethylation complex > sterone ketoreductase component SKR (7)
